Strigolactone signaling

Organism: Nicotiana attenuata
Source: Plant Reactome R-NAT-5654828; GO: response to strigolactone (GO:1902347)

Inferred computationally, by protein orthology, from the curated rice pathway; names of forms and residue numbers follow that pathway's proteins.

Parent pathway: Hormone signaling, transport, and metabolism; Shoot gravitropism: development, growth, and architecture of shoot in response to gravity
Contains the pathways:
- Strigolactone biosynthesis

Steps (the source gives no order; links and order are inferred where one step's product is used by another):

Reaction 1: DWARF3 (D3) [nucleoplasm]->D53/D3 complex [nucleoplasm]
Equation: Homologues of DWARF3 (D3) + Homologues of DWARF53 (D53) => D53/D3 complex
Takes place in: nucleoplasm
Where:
  Homologues of DWARF3 (D3) = any of MAX2_1, MAX2_0
  Homologues of DWARF53 (D53) = any of SMXL7_0, SMXL7_1
  D53/D3 complex = complex of Homologues of DWARF3 (D3), Homologues of DWARF53 (D53)
Follows, from another pathway: Expression of DWARF3 (in Strigolactone-mediated axillary bud dormancy and suppression of tillering)
Leads to: step 2, step 4

Reaction 2: Formation of D53 repressor complex
Equation: D53/D3 complex + TPL/TPR => D3/D53/TPR:TPL complex
Takes place in: nucleoplasm
Where:
  TPL/TPR = any of Homologues of TPL/TPR1 (Os01g0254100), TPR2, Homologues of TPR3 (LOC_Os03g14980)
  Homologues of TPL/TPR1 (Os01g0254100) = any of TPR3_0, TPR3_1
  Homologues of TPR3 (LOC_Os03g14980) = any of TPR1, TPL
  D3/D53/TPR:TPL complex = complex of TPL/TPR, D53/D3 complex

Reaction 3: Strigolactone (SL) binds to its receptor D14
Equation: D14 + strigolactone => Strigolactone D14 complex
Takes place in: nucleoplasm
Where:
  Strigolactone D14 complex = complex of strigolactone, D14
Leads to: step 4

Reaction 4: Ubiquitination of D53 in response to SL availability.
Equation: Ubiquitination complex + Homologues of E2 like + D53/D3 complex + Strigolactone D14 complex => D53/Ubiquitination complex
Takes place in: nucleoplasm
Where:
  Homologues of E2 like = any of LOC109219006, UBC28_3
  D53/Ubiquitination complex = complex of Homologues of DWARF3 (D3), Homologues of DWARF53 (D53), Ubiquitination complex, Homologues of E2 like
Leads to: step 5

Reaction 5: proteosome mediated degradation of D53
Equation: D53/Ubiquitination complex => proteosome mediated degraded D53
Takes place in: nucleoplasm

Reaction 6: Transcription of IPA1
Outputs: Homologues of IPA1 (SPL14)
Takes place in: nucleoplasm
Inhibitors (-): Homologues of DWARF53 (D53)
Where:
  Homologues of IPA1 (SPL14) = any of SPL9_0, SPL9_1

Participating genes (sub-pathways included) (17): CCD8B, D14, D27_2, LOC109219006, LOC109238974, MAX2_0, MAX2_1, SMXL7_0, SMXL7_1, SPL9_0, SPL9_1, TPL, TPR1, TPR2, TPR3_0, TPR3_1, UBC28_3